EMBL GEMs Sciscionella marina DSM 45152: Inorganic Ion Transport and Metabolism
Organism: Sciscionella marina DSM 45152
38 reactions and 25 genes.
The model file names no subsystems; reactions are grouped by the subsystem or pathway that their identifiers have in BiGG, VMH, KEGG or MetaCyc, so a group may be only a fragment of its pathway.

reaction | equation | compartment | EC | gene rule | PMID
Chloride transport out via proton antiport (2:1) (periplasm) | H+ [cytosol] + 2 Chloride [periplasm] => 2 Chloride [cytosol] + H+ [periplasm] | several | - | WP_020497583.1 or WP_020498111.1 | -
Glycosyl transferase | Enterochelin + UDPglucose => H+ + UDP + Enterobactin monoglycosylated | cytosol | - | WP_020498032.1 or WP_020499729.1 | -
Glycosyl transferase | UDPglucose + Enterobactin monoglycosylated => H+ + UDP + Salmochelin-S4 | cytosol | - | WP_020498032.1 or WP_020499729.1 | -
FMNH2-dependent monooxygenase | Reduced FMN + Isethionic acid + O2 => FMN + Glycolaldehyde + H+ + H2O + Sulfite | cytosol | 1.14.14.5 | WP_020499551.1 | -
FMNH2-dependent monooxygenase (methanesulfonate) | Reduced FMN + Methanesulfonate + O2 => Formaldehyde + FMN + H+ + H2O + Sulfite | cytosol | 1.14.14.5 | WP_020499551.1 | -
FMNH2-dependent monooxygenase (ethanesulfonate) | Ethanesulfonate + Reduced FMN + O2 => Acetaldehyde + FMN + H+ + H2O + Sulfite | cytosol | - | WP_020499551.1 | -
FMNH2-dependent monooxygenase (butanesulfonate) | Butanesulfonate + Reduced FMN + O2 => Butanal + FMN + H+ + H2O + Sulfite | cytosol | 1.14.14.5 | WP_020499551.1 | -
FMNH2-dependent monooxygenase (sulfoacetate) | Reduced FMN + O2 + Sulfoacetate => FMN + Glyoxylate + H+ + H2O + Sulfite | cytosol | - | WP_020499551.1 | -
Iron (II) transport via ABC system (periplasm) | ATP [cytosol] + H2O [cytosol] + Fe2+ [periplasm] => ADP [cytosol] + Fe2+ [cytosol] + H+ [cytosol] + Phosphate [cytosol] | several | - | WP_020496633.1 | -
Iron (II) transport in via proton symport (periplasm) | Fe2+ [periplasm] + H+ [periplasm] => Fe2+ [cytosol] + H+ [cytosol] | several | - | WP_020502131.1 | -
Enterochelin transport (secretion periplasm) | Enterochelin [periplasm] + H+ [periplasm] => H+ [cytosol] + Enterochelin [extracellular space] | several | - | WP_020501230.1 | -
Ferroxidase | 4 Fe2+ + 4 H+ + O2 => 4 Fe3+ + 2 H2O | periplasm | 1.16.3.1 | WP_020501501.1 | -
Mercury (Hg+2) ABC transporter (periplasm) | ATP [cytosol] + H2O [cytosol] + Hg2+ [cytosol] => ADP [cytosol] + H+ [cytosol] + Phosphate [cytosol] + Hg2+ [periplasm] | several | - | WP_020500974.1 | -
Magnesium (Mg+2) ABC transporter (ubtake, periplasm) | ATP [cytosol] + H2O [cytosol] + Magnesium [periplasm] => ADP [cytosol] + H+ [cytosol] + Magnesium [cytosol] + Phosphate [cytosol] | several | 3.6.3.2 | WP_020496524.1 or WP_020498159.1 or WP_040587219.1 | -
Manganese (Mn+2) transport out via proton antiport (periplasm) | Mn2+ [cytosol] + H+ [periplasm] => H+ [cytosol] + Mn2+ [periplasm] | several | - | WP_020502292.1 | -
Sodium proton antiporter (H:NA is 1.5) (periplasm) | 2 Sodium [cytosol] + 3 H+ [periplasm] => 3 H+ [cytosol] + 2 Sodium [periplasm] | several | - | WP_020501312.1 | -
Sodium proton antiporter (H:NA is 2) (periplasm) | Sodium [cytosol] + 2 H+ [periplasm] => 2 H+ [cytosol] + Sodium [periplasm] | several | - | WP_020497216.1 | -
Sodium transport out via proton antiport (cytoplasm to periplasm) | Sodium [cytosol] + H+ [periplasm] => H+ [cytosol] + Sodium [periplasm] | several | - | WP_020500966.1 or WP_020502494.1 or WP_063712788.1 | -
Ammonia reversible transport (periplasm) | Ammonium [periplasm] <=> Ammonium [cytosol] | several | - | none (spontaneous) | -
O2 transport via diffusion (periplasm) | O2 [periplasm] <=> O2 [cytosol] | several | - | none (spontaneous) | -
Phosphate reversible transport via symport (periplasm) | H+ [periplasm] + Phosphate [periplasm] <=> H+ [cytosol] + Phosphate [cytosol] | several | - | - | -
Salmochelin S4 transport secretion periplasm | H+ [periplasm] + Salmochelin-S4 [periplasm] => H+ [cytosol] + Salmochelin-S4 [extracellular space] | several | - | - | -
Cadmium (Cd+2) ABC transporter (periplasm) | ATP [cytosol] + Cadmium [cytosol] + H2O [cytosol] => ADP [cytosol] + H+ [cytosol] + Phosphate [cytosol] + Cadmium [periplasm] | several | 3.6.3.46 | WP_020500974.1 | -
Cadmium (+2) transport in via permease (no H+) | Cadmium [periplasm] => Cadmium [cytosol] | several | - | - | -
Cadmium (Cd+2) transport out via proton antiport (periplasm) | Cadmium [cytosol] + H+ [periplasm] => H+ [cytosol] + Cadmium [periplasm] | several | - | WP_020502292.1 | -
Cobalt (Co+2) ABC transporter (periplasm) | ATP [cytosol] + Co2+ [cytosol] + H2O [cytosol] => ADP [cytosol] + H+ [cytosol] + Phosphate [cytosol] + Co2+ [periplasm] | several | - | WP_020497859.1 or WP_020500974.1 | -
Cobalt II transport via ABC system periplasm I | ATP [cytosol] + H2O [cytosol] + Co2+ [periplasm] => ADP [cytosol] + Co2+ [cytosol] + H+ [cytosol] + Phosphate [cytosol] | several | - | - | -
Cobalt (Co+2) transport out via proton antiport (periplasm) | Co2+ [cytosol] + H+ [periplasm] => H+ [cytosol] + Co2+ [periplasm] | several | - | WP_020502292.1 | -
Copper (Cu+2) ABC transporter (periplasm) | ATP [cytosol] + Cu2+ [cytosol] + H2O [cytosol] => ADP [cytosol] + H+ [cytosol] + Phosphate [cytosol] + Cu2+ [periplasm] | several | 3.6.3.4 | WP_020500964.1 or WP_020500974.1 | -
Copper transport in via permease (no H+) | Cu2+ [periplasm] => Cu2+ [cytosol] | several | - | - | -
Potassium transport in via proton symport (periplasm) | H+ [periplasm] + Potassium [periplasm] => H+ [cytosol] + Potassium [cytosol] | several | - | WP_020495078.1 or WP_020500875.1 or WP_083933349.1 or (WP_020495078.1 and WP_020500302.1) | -
Potassium transport out via proton antiport (periplasm) | Potassium [cytosol] + H+ [periplasm] => H+ [cytosol] + Potassium [periplasm] | several | - | WP_020500966.1 or WP_020502494.1 or WP_063712788.1 or WP_083933349.1 | -
Nickle (Ni+2) ABC transporter (periplasm) | ATP [cytosol] + H2O [cytosol] + Nickel [cytosol] => ADP [cytosol] + H+ [cytosol] + Phosphate [cytosol] + Nickel [periplasm] | several | 3.6.3.24 | WP_020500974.1 | -
Nickel transport via ABC system (uptake, periplasm) | ATP [cytosol] + H2O [cytosol] + Nickel [periplasm] => ADP [cytosol] + H+ [cytosol] + Nickel [cytosol] + Phosphate [cytosol] | several | 3.6.3.24 | WP_020496524.1 | -
Nickle (Ni+2) transport out via proton antiport (periplasm) | Nickel [cytosol] + H+ [periplasm] => H+ [cytosol] + Nickel [periplasm] | several | - | WP_020502292.1 | -
Zinc (Zn+2) ABC transporter, efflux (periplasm) | ATP [cytosol] + H2O [cytosol] + Zinc [cytosol] => ADP [cytosol] + H+ [cytosol] + Phosphate [cytosol] + Zinc [periplasm] | several | 3.6.3.5 | WP_020500974.1 | -
Zinc transport in via permease (no H+) | Zinc [periplasm] => Zinc [cytosol] | several | - | - | -
Zinc (Zn+2) transport out via proton antiport (periplasm) | Zinc [cytosol] + H+ [periplasm] => H+ [cytosol] + Zinc [periplasm] | several | - | WP_020502292.1 | -